MapMan bin: RNA processing > RNA surveillance > non-canonical RNA decapping and decay > decapping nuclease (DXO1)
Species: Arabidopsis thaliana
Database: MapMan bin assignment (PLAZA 5.0)
Identifier: 16.4.3.1
Parent bin: RNA processing > RNA surveillance > non-canonical RNA decapping and decay

Genes assigned to this bin (1):
- AT4G17620 (glycine-rich protein)
